Protein modification > glycosylation > N-linked glycosylation > dolichol-phosphate biosynthesis
Oropetium thomaeum, MapMan bin assignment (PLAZA 5.0)

Identifier: 18.1.1.1
Parent bin: Protein modification > glycosylation > N-linked glycosylation
Child terms with annotated genes: Protein modification > glycosylation > N-linked glycosylation > dolichol-phosphate biosynthesis > polyprenol reductase (PPRD) (3); Protein modification > glycosylation > N-linked glycosylation > dolichol-phosphate biosynthesis > dehydro-dolichyl diphosphate synthase (DPS) (2); Protein modification > glycosylation > N-linked glycosylation > dolichol-phosphate biosynthesis > cis-prenyltransferase (LEW1) (1); Protein modification > glycosylation > N-linked glycosylation > dolichol-phosphate biosynthesis > dolichol kinase (DOK) (1)

Protein modification > glycosylation > N-linked glycosylation > dolichol-phosphate biosynthesis > polyprenol reductase (PPRD) (3):
Ot_Chr5_gn35890, Ot_Chr5_gn36297, Ot_Chr6_g01448

Protein modification > glycosylation > N-linked glycosylation > dolichol-phosphate biosynthesis > dehydro-dolichyl diphosphate synthase (DPS) (2):
Ot_Chr7_g13259, Ot_Chr3_g12847

Protein modification > glycosylation > N-linked glycosylation > dolichol-phosphate biosynthesis > cis-prenyltransferase (LEW1) (1):
Ot_Chr4_g00387

Protein modification > glycosylation > N-linked glycosylation > dolichol-phosphate biosynthesis > dolichol kinase (DOK) (1):
Ot_Chr1_gn31388
